Target: SLC25A23
Organism: Homo sapiens
Evidence: text mining, prediction, high-throughput screens or automatic expansion of pathway diagrams; not curated as such by hand
Identifier: Q9BV35
Protein name: Mitochondrial adenyl nucleotide antiporter SLC25A23

Text-mined or predicted regulation:
1. Transcription factors without a cited paper, each regulates transcription of SLC25A23: CTCF, EGR1, FOS [PAZAR, DoRothEA confidence D]; E2F4 [JASPAR, PAZAR, DoRothEA confidence C]; ZNF740 [ReMap, DoRothEA confidence D]